Organism: Marchantia polymorpha
Source: MapMan bin assignment (MapMan store resource 538)

Component ELF7/PAF1 (1):
mapoly0123s0029

Component VIP4/LEO1 (1):
mapoly0001s0516

Component VIP5/RTF1 (2):
mapoly0009s0176, mapoly0001s0024

Component VIP6/CTR9 (1):
mapoly0010s0036

Component CDC73/PHP (1):
mapoly0001s0040

Component VIP3/SKI8 (1):
mapoly0001s0052

MapMan bin: RNA biosynthesis > RNA polymerase II-dependent transcription > transcription elongation > PAF1C transcription initiation and elongation complex
Identifier: 15.3.5.1
Parent bin: RNA biosynthesis > RNA polymerase II-dependent transcription > transcription elongation
Child terms with annotated genes: RNA biosynthesis > RNA polymerase II-dependent transcription > transcription elongation > PAF1C transcription initiation and elongation complex > component ELF7/PAF1 (1); RNA biosynthesis > RNA polymerase II-dependent transcription > transcription elongation > PAF1C transcription initiation and elongation complex > component VIP4/LEO1 (1); RNA biosynthesis > RNA polymerase II-dependent transcription > transcription elongation > PAF1C transcription initiation and elongation complex > component VIP5/RTF1 (2); RNA biosynthesis > RNA polymerase II-dependent transcription > transcription elongation > PAF1C transcription initiation and elongation complex > component VIP6/CTR9 (1); RNA biosynthesis > RNA polymerase II-dependent transcription > transcription elongation > PAF1C transcription initiation and elongation complex > component CDC73/PHP (1); RNA biosynthesis > RNA polymerase II-dependent transcription > transcription elongation > PAF1C transcription initiation and elongation complex > component VIP3/SKI8 (1)
